Organism: Toxocara canis. Proteins placed by automatic annotation (unreviewed entries).

Other members. Genes: Dgat1 (Tcan_07783, A0A0B2VB40), A0A183VFA6

Pathway: glycerolipid metabolism (lipid metabolism) in Toxocara canis.
